A KEGG organism pathway
Organism: Cereibacter sphaeroides KD131 (Prokaryotes > Bacteria > Alphaproteobacteria > Cereibacter)
Derived from the reference map by orthology, which does not show that the pathway is active here.

Reaction sequence 1:
Step 1: Uracil <=> 5,6-Dihydrouracil. 5,6-Dihydrouracil + NAD+ <=> Uracil + NADH + H+ (R00977, EC 1.3.1.1). Catalysed by dihydropyrimidine dehydrogenase (NAD+) subunit PreT: RSKD131_1529; dihydropyrimidine dehydrogenase (NAD+) subunit PreA: RSKD131_1527.
Step 2: 5,6-Dihydrouracil <=> 3-Ureidopropionate. 5,6-Dihydrouracil + H2O <=> 3-Ureidopropionate (R02269, EC 3.5.2.2). Catalysed by dihydropyrimidinase: RSKD131_1523, RSKD131_3628.
Step 3: 3-Ureidopropionate => beta-Alanine. 3-Ureidopropionate + H2O <=> beta-Alanine + CO2 + Ammonia (R00905, EC 3.5.1.6). Catalysed by beta-ureidopropionase / N-carbamoyl-L-amino-acid hydrolase: RSKD131_1524, RSKD131_3612.
Step 4: New starting compound: Thymine <=> (R)-5,6-Dihydrothymine. (R)-5,6-Dihydrothymine + NAD+ <=> Thymine + NADH + H+ (R11026, EC 1.3.1.1). Catalysed by dihydropyrimidine dehydrogenase (NAD+) subunit PreT: RSKD131_1529; dihydropyrimidine dehydrogenase (NAD+) subunit PreA: RSKD131_1527.
Step 5: (R)-5,6-Dihydrothymine <=> (R)-3-Ureidoisobutyrate. (R)-5,6-Dihydrothymine + H2O <=> (R)-3-Ureidoisobutyrate (R03055, EC 3.5.2.2). Catalysed by dihydropyrimidinase: RSKD131_1523, RSKD131_3628.
Step 6: (R)-3-Ureidoisobutyrate => (R)-3-Amino-2-methylpropanoate. (R)-3-Ureidoisobutyrate + H2O <=> (R)-3-Amino-2-methylpropanoate + CO2 + Ammonia (R04666, EC 3.5.1.6). Catalysed by beta-ureidopropionase / N-carbamoyl-L-amino-acid hydrolase: RSKD131_1524, RSKD131_3612.

Reaction sequence 2:
Step 1: UMP <=> UDP. ATP + UMP <=> ADP + UDP (R00158, EC 2.7.4.22). Catalysed by uridylate kinase: RSKD131_1021.
Step 2: UDP <=> UTP. ATP + UDP <=> ADP + UTP (R00156, EC 2.7.4.6). Catalysed by nucleoside-diphosphate kinase: RSKD131_1210.
Step 3: UTP => CTP. ATP + UTP + Ammonia <=> ADP + Orthophosphate + CTP (R00571, EC 6.3.4.2). Catalysed by CTP synthase: RSKD131_1697. Alternatively: ATP + UTP + L-Glutamine + H2O <=> ADP + Orthophosphate + CTP + L-Glutamate (R00573, EC 6.3.4.2). Catalysed by CTP synthase: RSKD131_1697.
Step 4: CTP <=> CDP. ATP + CDP <=> ADP + CTP (R00570, EC 2.7.4.6). Catalysed by nucleoside-diphosphate kinase: RSKD131_1210.

Reaction sequence 3:
Step 1: L-Glutamine => Carbamoyl phosphate. 2 ATP + L-Glutamine + HCO3- + H2O <=> 2 ADP + Orthophosphate + L-Glutamate + Carbamoyl phosphate (R00575, EC 6.3.5.5). Catalysed by carbamoyl-phosphate synthase large subunit: RSKD131_2182; carbamoyl-phosphate synthase small subunit: RSKD131_0185.
Step 2: Carbamoyl phosphate => N-Carbamoyl-L-aspartate. Carbamoyl phosphate + L-Aspartate <=> Orthophosphate + N-Carbamoyl-L-aspartate (R01397, EC 2.1.3.2). Catalysed by aspartate carbamoyltransferase catalytic subunit: RSKD131_2394.
Step 3: N-Carbamoyl-L-aspartate <=> (S)-Dihydroorotate. (S)-Dihydroorotate + H2O <=> N-Carbamoyl-L-aspartate (R01993, EC 3.5.2.3). Catalysed by dihydroorotase: RSKD131_0242, RSKD131_2395.
Step 4: (S)-Dihydroorotate <=> Orotate. (S)-Dihydroorotate + Quinone <=> Orotate + Hydroquinone (R01868, EC 1.3.5.2). Catalysed by dihydroorotate dehydrogenase: RSKD131_2348.
Step 5: Orotate + 5-Phospho-alpha-D-ribose 1-diphosphate <=> Orotidine 5'-phosphate. Orotidine 5'-phosphate + Diphosphate <=> Orotate + 5-Phospho-alpha-D-ribose 1-diphosphate (R01870, EC 2.4.2.10). Catalysed by orotate phosphoribosyltransferase: RSKD131_0241.
Step 6: Orotidine 5'-phosphate => UMP. Orotidine 5'-phosphate <=> UMP + CO2 (R00965, EC 4.1.1.23). Catalysed by orotidine-5'-phosphate decarboxylase: RSKD131_2803.

Reaction sequence 4:
Step 1: UDP => dUDP. dUDP + Thioredoxin disulfide + H2O <=> Thioredoxin + UDP (R02018, EC 1.17.4.1). Catalysed by ribonucleoside-diphosphate reductase alpha chain: RSKD131_0815, RSKD131_3714.
Step 2: dUDP <=> dUTP. ATP + dUDP <=> ADP + dUTP (R02331, EC 2.7.4.6). Catalysed by nucleoside-diphosphate kinase: RSKD131_1210.
Step 3: dUTP => dUMP. dUTP + H2O <=> dUMP + Diphosphate (R02100, EC 3.6.1.23). Catalysed by dUTP diphosphatase: RSKD131_1939.
Step 4: dUMP => dTMP. dUMP + 5,10-Methylenetetrahydrofolate <=> Dihydrofolate + dTMP (R02101, EC 2.1.1.45). Catalysed by thymidylate synthase: RSKD131_1719.
Step 5: dTMP => dTDP. ATP + dTMP <=> ADP + dTDP (R02094, EC 2.7.4.9). Catalysed by dTMP kinase: RSKD131_1888.
Step 6: dTDP <=> dTTP. ATP + dTDP <=> ADP + dTTP (R02093, EC 2.7.4.6). Catalysed by nucleoside-diphosphate kinase: RSKD131_1210.

Reaction sequence 5:
Step 1: ADP => dADP. dADP + Thioredoxin disulfide + H2O <=> Thioredoxin + ADP (R02017, EC 1.17.4.1). Catalysed by ribonucleoside-diphosphate reductase alpha chain: RSKD131_0815, RSKD131_3714.
Step 2: dADP => dATP. ATP + dADP <=> ADP + dATP (R01137, EC 2.7.4.6). Catalysed by nucleoside-diphosphate kinase: RSKD131_1210.
Step 3: New starting compound: GDP => dGDP. dGDP + Thioredoxin disulfide + H2O <=> GDP + Thioredoxin (R02019, EC 1.17.4.1). Catalysed by ribonucleoside-diphosphate reductase alpha chain: RSKD131_0815, RSKD131_3714.
Step 4: dGDP => dGTP. ATP + dGDP <=> ADP + dGTP (R01857, EC 2.7.4.6). Catalysed by nucleoside-diphosphate kinase: RSKD131_1210.
Step 5: New starting compound: CDP => dCDP. dCDP + Thioredoxin disulfide + H2O <=> Thioredoxin + CDP (R02024, EC 1.17.4.1). Catalysed by ribonucleoside-diphosphate reductase alpha chain: RSKD131_0815, RSKD131_3714.
Step 6: dCDP <=> dCTP. ATP + dCDP <=> ADP + dCTP (R02326, EC 2.7.4.6). Catalysed by nucleoside-diphosphate kinase: RSKD131_1210.
Step 7: New starting compound: UDP => dUDP. Reaction R02018 (RSKD131_0815, RSKD131_3714), as in step 1 of reaction sequence 4.
Step 8: dUDP <=> dUTP. Reaction R02331 (RSKD131_1210), as in step 2 of reaction sequence 4.

Further reactions:
- Uracil => (Z)-3-Ureidoacrylate peracid. Uracil + Reduced FMN + Oxygen <=> (Z)-3-Ureidoacrylate peracid + FMN (R09936, EC 1.14.99.46). Catalysed by flavin reductase: RSKD131_4331.
- Uracil => UMP. UMP + Diphosphate <=> Uracil + 5-Phospho-alpha-D-ribose 1-diphosphate (R00966, EC 2.4.2.9). Catalysed by uracil phosphoribosyltransferase: RSKD131_2998.
- UMP => Uridine. UMP + H2O <=> Uridine + Orthophosphate (R00963, EC 3.1.3.5). Catalysed by 5'/3'-nucleotidase: RSKD131_0859; 5'-nucleotidase / UDP-sugar diphosphatase: RSKD131_2346.
- Uracil <=> Pseudouridine 5'-phosphate. Uracil + D-Ribose 5-phosphate <=> Pseudouridine 5'-phosphate + H2O (R01055, EC 4.2.1.70). Catalysed by pseudouridylate synthase: RSKD131_1099.
- dUMP => dUDP. ATP + dUMP <=> ADP + dUDP (R02098, EC 2.7.4.9). Catalysed by dTMP kinase: RSKD131_1888.
- dUMP => Deoxyuridine. dUMP + H2O <=> Deoxyuridine + Orthophosphate (R02102, EC 3.1.3.5, 3.1.3.89). Catalysed by 5'/3'-nucleotidase: RSKD131_0859; 5'-nucleotidase: RSKD131_2910; 5'-nucleotidase / UDP-sugar diphosphatase: RSKD131_2346.
- Deoxyuridine <=> Uracil. Deoxyuridine + Orthophosphate <=> Uracil + 2-Deoxy-D-ribose 1-phosphate (R02484, EC 2.4.2.4). Catalysed by thymidine phosphorylase: RSKD131_2995.
- dTMP => Thymidine. dTMP + H2O <=> Thymidine + Orthophosphate (R01569, EC 3.1.3.5, 3.1.3.89). Catalysed by 5'/3'-nucleotidase: RSKD131_0859; 5'-nucleotidase: RSKD131_2910; 5'-nucleotidase / UDP-sugar diphosphatase: RSKD131_2346.
- Thymidine <=> Thymine + 2-Deoxy-D-ribose 1-phosphate. Thymidine + Orthophosphate <=> Thymine + 2-Deoxy-D-ribose 1-phosphate (R01570, EC 2.4.2.4). Catalysed by thymidine phosphorylase: RSKD131_2995.
- dTTP => dTMP. dTTP + H2O <=> dTMP + Diphosphate (R11323, EC 3.6.1.9, 3.6.1.-). Catalysed by nucleoside triphosphate diphosphatase: RSKD131_1229; nucleoside triphosphate pyrophosphatase: RSKD131_1979, RSKD131_2631.
- UTP => UMP. UTP + H2O <=> UMP + Diphosphate (R00662, EC 3.6.1.9, 3.6.1.-). Catalysed by nucleoside triphosphate diphosphatase: RSKD131_1229; nucleoside triphosphate pyrophosphatase: RSKD131_1979, RSKD131_2631.
- CTP => CMP. CTP + H2O <=> CMP + Diphosphate (R00515, EC 3.6.1.9, 3.6.1.-). Catalysed by nucleoside triphosphate diphosphatase: RSKD131_1229; nucleoside triphosphate pyrophosphatase: RSKD131_1979, RSKD131_2631.
- Cytosine => Uracil. Cytosine + H2O <=> Uracil + Ammonia (R00974, EC 3.5.4.1). Catalysed by cytosine/creatinine deaminase: RSKD131_1670.
- CMP => Cytidine. CMP + H2O <=> Cytidine + Orthophosphate (R00511, EC 3.1.3.5). Catalysed by 5'/3'-nucleotidase: RSKD131_0859; 5'-nucleotidase / UDP-sugar diphosphatase: RSKD131_2346.
- CMP <=> CDP. ATP + CMP <=> ADP + CDP (R00512, EC 2.7.4.25). Catalysed by CMP/dCMP kinase: RSKD131_3762.
- dCMP => Deoxycytidine. dCMP + H2O <=> Deoxycytidine + Orthophosphate (R01664, EC 3.1.3.5, 3.1.3.89). Catalysed by 5'/3'-nucleotidase: RSKD131_0859; 5'-nucleotidase: RSKD131_2910; 5'-nucleotidase / UDP-sugar diphosphatase: RSKD131_2346.
- dCMP <=> dCDP. ATP + dCMP <=> ADP + dCDP (R01665, EC 2.7.4.25). Catalysed by CMP/dCMP kinase: RSKD131_3762.
- 2'-Deoxy-5-hydroxymethylcytidine-5'-diphosphate => 2'-Deoxy-5-hydroxymethylcytidine-5'-triphosphate. 2'-Deoxy-5-hydroxymethylcytidine-5'-diphosphate + ATP <=> 2'-Deoxy-5-hydroxymethylcytidine-5'-triphosphate + ADP (R00139, EC 2.7.4.6). Catalysed by nucleoside-diphosphate kinase: RSKD131_1210.
- Deoxycytidine => Deoxyuridine. Deoxycytidine + H2O <=> Deoxyuridine + Ammonia (R02485, EC 3.5.4.5). Catalysed by cytidine deaminase: RSKD131_2994.
- dCTP => dUTP. dCTP + H2O <=> dUTP + Ammonia (R02325, EC 3.5.4.13). Catalysed by dCTP deaminase: RSKD131_0921.
- Cytidine => Uridine. Cytidine + H2O <=> Uridine + Ammonia (R01878, EC 3.5.4.5). Catalysed by cytidine deaminase: RSKD131_2994.
- 5-Methylcytosine => Thymine. 5-Methylcytosine + H2O <=> Thymine + Ammonia (R01411, EC 3.5.4.1). Catalysed by cytosine/creatinine deaminase: RSKD131_1670.
- 2',3'-Cyclic UMP => 3'-UMP. 2',3'-Cyclic UMP + H2O <=> 3'-UMP (R03538, EC 3.1.4.16). Catalysed by 2',3'-cyclic-nucleotide 2'-phosphodiesterase / 3'-nucleotidase: RSKD131_2067; 2',3'-cyclic-nucleotide 2'-phosphodiesterase: RSKD131_2014.
- 3'-UMP => Uridine. 3'-UMP + H2O <=> Uridine + Orthophosphate (R01877, EC 3.1.3.6). Catalysed by 2',3'-cyclic-nucleotide 2'-phosphodiesterase / 3'-nucleotidase: RSKD131_2067; 5'/3'-nucleotidase: RSKD131_0859.
- 2',3'-Cyclic CMP => 3'-CMP. 2',3'-Cyclic CMP + H2O <=> 3'-CMP (R03929, EC 3.1.4.16). Catalysed by 2',3'-cyclic-nucleotide 2'-phosphodiesterase / 3'-nucleotidase: RSKD131_2067; 2',3'-cyclic-nucleotide 2'-phosphodiesterase: RSKD131_2014.
- 3'-CMP => Cytidine. 3'-CMP + H2O <=> Cytidine + Orthophosphate (R02370, EC 3.1.3.6). Catalysed by 2',3'-cyclic-nucleotide 2'-phosphodiesterase / 3'-nucleotidase: RSKD131_2067; 5'/3'-nucleotidase: RSKD131_0859.

Compounds on the reference map, across all species:
UDP; DNA; RNA; CMP; CTP; L-Glutamine; UTP; Urea; beta-Alanine; UMP; Uracil; CDP; 5-Phospho-alpha-D-ribose 1-diphosphate; Carbamoyl phosphate; Thymine; Thymidine; 3-Oxopropanoate; dCMP; Orotate; Uridine; (S)-Dihydroorotate; dTDP; dTMP; dUMP; Cytosine; Malonate; 5,6-Dihydrouracil; N-Carbamoyl-L-aspartate; dCTP; dTTP; dUTP; Cytidine; Deoxyuridine; 2-Deoxy-D-ribose 1-phosphate; dCDP; Barbiturate; Deoxycytidine; 3',5'-Cyclic CMP; 3-Hydroxypropanoate; Orotidine 5'-phosphate; Pseudouridine 5'-phosphate; (R)-3-Amino-2-methylpropanoate; dUDP; 3'-UMP; Carbamate; Pseudouridine; Methylmalonate; 2',3'-Cyclic CMP; 2',3'-Cyclic UMP; 5-Methylcytosine; 3-Ureidopropionate; 5-Hydroxymethyldeoxycytidylate; 5-Methylbarbiturate; 3'-CMP; P1,P4-Bis(5'-uridyl) tetraphosphate; 2'-Deoxy-5-hydroxymethylcytidine-5'-diphosphate; 2'-Deoxy-5-hydroxymethylcytidine-5'-triphosphate; 3-Oxo-3-ureidopropanoate; (Z)-3-Ureidoacrylate peracid; (Z)-3-Peroxyaminoacrylate; Aminoacrylate; Ureidoacrylate; 3-Oxo-3-ureidoisobutyrate; (R)-5,6-Dihydrothymine; (R)-3-Ureidoisobutyrate; 3',5'-Cyclic UMP

This pathway is Pyrimidine metabolism - Cereibacter sphaeroides KD131.
KEGG pathway rsk00240
Class: Metabolism > Nucleotide metabolism

Modules complete in this genome:
- Pyrimidine degradation, uracil => beta-alanine, thymine => 3-aminoisobutanoate (M00046)
- Pyrimidine ribonucleotide biosynthesis, UMP => UDP/UTP,CDP/CTP (M00052)

Related pathways:
- Pentose phosphate pathway; Arginine biosynthesis; Alanine, aspartate and glutamate metabolism; Valine, leucine and isoleucine degradation; beta-Alanine metabolism
